Glyoxylate and dicarboxylate metabolism in Escherichia coli O127:H6 str. E2348/69

Class: Carbohydrate metabolism. Proteins placed by automatic annotation (unreviewed entries).

Member: (4S)-4-hydroxy-2-oxoglutarate aldolase (EC 4.1.3.42); 2-dehydro-3-deoxy-phosphogluconate aldolase (EC 4.1.2.14). Genes: eda (E2348C_1975, B7USM7)
  (4S)-4-hydroxy-2-oxoglutarate = glyoxylate + pyruvate [RHEA:35639]
  2-dehydro-3-deoxy-6-phospho-D-gluconate = D-glyceraldehyde 3-phosphate + pyruvate [RHEA:17089]
